Galactose metabolism in Deinococcus maricopensis DSM 21211
Subsystem of EMBL GEMs Deinococcus maricopensis DSM 21211, a genome-scale metabolic model of Deinococcus maricopensis DSM 21211. It holds 6 reactions and 3 genes.
The model file names no subsystems; reactions are grouped by the subsystem or pathway that their identifiers have in BiGG, VMH, KEGG or MetaCyc, so a group may be only a fragment of its pathway.

- H2O + Lactose-6-phosphate → D-Glucose + D-Galactose 6-phosphate in the cytosol. 6-phospho-beta-galactosidase, encoded by WP_013557049.1.
- D-Galactose 6-phosphate ⇌ D-Tagatose 6-phosphate in the cytosol. Galactose-6-phosphate isomerase, no gene assigned.
- Alpha-D-Galactose 1-phosphate + H+ + UTP ⇌ Diphosphate + UDPgalactose in the cytosol. Galactose 1 phosphate uridylyltransferase (EC 2.7.7.64), encoded by WP_013556536.1.
- H2O + Raffinose → D-Galactose + Sucrose in the cytosol. Raffinose galactohydrolase (EC 3.2.1.22), no gene assigned.
- H2O + Tryptophanyl-beta-D-glucuronide → D-Glucuronate + H+ + L-Tryptophan in the cytosol. Beta-glucuronidase (tryptophanyl), encoded by WP_013557212.1.
- L-Tryptophan + UDP-D-glucuronate ⇌ UDP + Tryptophanyl-beta-D-glucuronide in the cytosol. Glucuronosyltransferase (tryptophanyl), no gene assigned.

Genes: WP_013557049.1, WP_013556536.1, WP_013557212.1